RNA processing > RNA surveillance > exosome complex > associated co-factor activities > SUPERKILLER (SKI) regulation complex > component SKI8/VIP3
Selaginella moellendorffii, MapMan bin assignment (PLAZA 5.0)

Identifier: 16.4.1.2.6.3
Parent bin: RNA processing > RNA surveillance > exosome complex > associated co-factor activities > SUPERKILLER (SKI) regulation complex

Genes assigned to this bin (1):
- SMO244G0035
